One subsystem of 9627 (GEMsforTrophicLevels), a genome-scale metabolic model of Vulpes vulpes: 34 reactions and 10 genes.

reaction | equation | compartment | EC | gene rule | PMID
HMR_2117 | H+ + NADPH + O2 + vitamin D3 -> calcidiol + H2O + NADP+ | mitochondria | 1.14.13.- | CYP27A1 or CYP2E1 | 7937829
HMR_2130 | 23s,25-dihydroxyvitamin D3 + H2O + NADP+ <-> calcidiol + H+ + NADPH + O2 | mitochondria | 1.14.13.- | COQ6 or CYP4V2 or CYP2E1 | 11012668
HMR_2138 | calcidiol + H+ + NADPH + O2 -> (24R)-24,25-dihydroxycalciol + H2O + NADP+ | mitochondria | 1.14.13.126 | CYP24A1 | 12466393, 12485911
HMR_2140 | (24R)-24,25-dihydroxycalciol + H+ + NADH + O2 -> calcitetrol + H2O + NAD+ | mitochondria | 1.14.13.126 | CYP24A1 | -
HMR_2143 | calcitetrol + H+ + NADPH + O2 -> 24-oxo-1alpha,25-dihydroxyvitamin D3 + 2 H2O + NADP+ | mitochondria | 1.14.13.- | COQ6 or CYP4V2 or CYP2E1 | -
HMR_2145 | 24-oxo-1alpha,25-dihydroxyvitamin D3 + H+ + NADPH + O2 -> 24-oxo-1alpha,23,25-trihydroxyvitamin D3 + H2O + NADP+ | mitochondria | 1.14.13.- | COQ6 or CYP4V2 or CYP2E1 | 11012668
HMR_8006 | (24R)-24,25-dihydroxycalciol + H+ + NADPH + O2 -> calcitetrol + H2O + NADP+ | mitochondria | - | - | -
RE1309 | (24R)-24,25-dihydroxycalciol + H+ + NADH + O2 -> 23S,25,26-trihydroxyvitamin D3 + H2O + NAD+ | mitochondria | 3.4.24.16 | CYP24A1 | 11012668
HMR_2134 | 23S,25,26-trihydroxyvitamin D3 + O2 -> 25-hydroxyvitamin D3-26,23-lactol + H2O2 | mitochondria | 1.14.13.- | COQ6 or CYP4V2 or CYP2E1 | 11012668
HMR_2136 | 25-hydroxyvitamin D3-26,23-lactol + O2 -> 25-hydroxyvitamin D3-26,23-lactone + H2O2 | mitochondria | 1.14.13.- | COQ6 or CYP4V2 or CYP2E1 | 11012668
HMR_8008 | calcidiol + H+ + NADPH + O2 -> calcitriol + H2O + NADP+ | mitochondria | - | CUBN and LRP2 and CYP27B1 and GC | -
HMR_2132 | 23s,25-dihydroxyvitamin D3 + H+ + NADH + O2 -> 23S,25,26-trihydroxyvitamin D3 + H2O + NAD+ | mitochondria | 1.14.13.- | COQ6 or CYP4V2 or CYP2E1 | 11012668
HMR_7996 | H+ + NADPH + O2 + vitamin D2 -> 25-hydroxyvitamin D2 + H2O + NADP+ | mitochondria | 1.14.13.15 | CYP27A1 | -
HMR_7999 | 25-hydroxyvitamin D2 + H+ + NADPH + O2 -> 24R,25-dihyoxyvitamin D2 + H2O + NADP+ | mitochondria | 1.14.13.126 | CYP24A1 | -
HMR_8003 | 24R,25-dihyoxyvitamin D2 + H+ + NADPH + O2 -> 1-alpha,24R,25-trihydroxyvitamin D2 + H2O + NADP+ | mitochondria | - | - | -
HMR_8004 | 25-hydroxyvitamin D2 + H+ + NADPH + O2 -> 1-alpha,25-dihydroxyvitamin D2 + H2O + NADP+ | mitochondria | - | CUBN and LRP2 and CYP27B1 and GC | -
HMR_8005 | 1-alpha,25-dihydroxyvitamin D2 + H+ + NADPH + O2 -> 1-alpha,24R,25-trihydroxyvitamin D2 + H2O + NADP+ | mitochondria | - | - | -
HMR_8012 | lumisterol 3 <-> previtamin D3 | cytosol | - | - | -
HMR_8011 | previtamin D3 <-> provitamin D3 | cytosol | - | - | -
HMR 2114 | provitamin D3 -> vitamin D3 | cytosol | - | - | -
HMR_2115 | H+ + NADPH + O2 + vitamin D3 -> calcidiol + H2O + NADP+ | cytosol | 1.14.13.159 | CYP2R1 | 15465040, 7937829
HMR_2118 | calcidiol + H+ + NADPH + O2 -> calcitriol + H2O + NADP+ | cytosol | 1.14.13.13 | CUBN and LRP2 and CYP27B1 and GC | 11856765, 12855575
HMR_2129 | calcidiol + H+ + NADPH + O2 -> 23s,25-dihydroxyvitamin D3 + H2O + NADP+ | cytosol | 1.14.13.- | COQ6 or CYP4V2 or CYP2E1 | 11012668
HMR_2131 | 23s,25-dihydroxyvitamin D3 + H+ + NADH + O2 -> 23S,25,26-trihydroxyvitamin D3 + H2O + NAD+ | cytosol | 1.14.13.- | COQ6 or CYP4V2 or CYP2E1 | 11012668
HMR_2133 | 23S,25,26-trihydroxyvitamin D3 + O2 -> 25-hydroxyvitamin D3-26,23-lactol + H2O2 | cytosol | 1.14.13.- | COQ6 or CYP4V2 or CYP2E1 | 11012668
HMR_2135 | 25-hydroxyvitamin D3-26,23-lactol + O2 -> 25-hydroxyvitamin D3-26,23-lactone + H2O2 | cytosol | 1.14.13.- | COQ6 or CYP4V2 or CYP2E1 | 11012668
HMR_2137 | calcidiol + H+ + NADPH + O2 -> (24R)-24,25-dihydroxycalciol + H2O + NADP+ | cytosol | 1.14.13.126 | CYP24A1 | 12466393, 12485911
HMR_2139 | (24R)-24,25-dihydroxycalciol + H+ + NADH + O2 -> calcitetrol + H2O + NAD+ | cytosol | 1.14.13.126 | CYP24A1 | -
HMR_2142 | calcitetrol + H+ + NADPH + O2 -> 24-oxo-1alpha,25-dihydroxyvitamin D3 + 2 H2O + NADP+ | cytosol | 1.14.13.- | COQ6 or CYP4V2 or CYP2E1 | -
HMR_2144 | 24-oxo-1alpha,25-dihydroxyvitamin D3 + H+ + NADPH + O2 -> 24-oxo-1alpha,23,25-trihydroxyvitamin D3 + H2O + NADP+ | cytosol | 1.14.13.- | COQ6 or CYP4V2 or CYP2E1 | 11012668
HMR_8014 | previtamin D3 <-> vitamin D3 | cytosol | - | - | -
HMR_8013 | previtamin D3 <-> tachysterol 3 | cytosol | - | - | -
RE3144 | NADPH + O2 + 24,25,26,27-Tetranor-23-Oxo-Hydroxyvitamin D3 -> calcitroic acid + H2O + NADP+ | cytosol | 2.3.1.16 | - | 11012668
RE3144 | NADPH + O2 + 24,25,26,27-Tetranor-23-Oxo-Hydroxyvitamin D3 -> calcitroic acid + H2O + NADP+ | mitochondria | - | CYP24A1 | 11012668

Subsystem: Vitamin D metabolism